# Phenazine biosynthesis - Paroceanicella profunda
KEGG pathway ppru00405
Organism: Paroceanicella profunda (Prokaryotes > Bacteria > Alphaproteobacteria > Paroceanicella)
Projected from a reference pathway through KEGG orthologs, so not all of it need apply to this organism.
Class: Metabolism > Biosynthesis of other secondary metabolites

[Reactions]
  5-Methylphenazine-1-carboxylate => Pyocyanine. 5-Methylphenazine-1-carboxylate + NADH + Oxygen <=> Pyocyanine + NAD+ + CO2 + H2O (R11346, EC 1.14.13.218). Catalysed by 5-methylphenazine-1-carboxylate 1-monooxygenase: FDP22_18945.
  Chorismate => Anthranilate. Chorismate + L-Glutamine <=> Anthranilate + Pyruvate + L-Glutamate (R00986, EC 4.1.3.27). Catalysed by anthranilate synthase component I: FDP22_13765; anthranilate synthase component II: FDP22_13755.
  Phenazine-1-carboxylate => 1-Hydroxyphenazine. Phenazine-1-carboxylate + NADH + Oxygen + H+ <=> 1-Hydroxyphenazine + NAD+ + CO2 + H2O (R11578, EC 1.14.13.218). Catalysed by 5-methylphenazine-1-carboxylate 1-monooxygenase: FDP22_18945.
